One subsystem of EMBL GEMs Bordetella petrii DSM 12804, a genome-scale metabolic model of Bordetella petrii DSM 12804: 35 reactions and 34 genes.
The model file names no subsystems; reactions are grouped by the subsystem or pathway that their identifiers have in BiGG, VMH, KEGG or MetaCyc, so a group may be only a fragment of its pathway.

- N2-Acetyl-L-ornithine + H2O => Acetate + Ornithine in the cytosol. Acetylornithine deacetylase (EC 3.5.1.16), encoded by WP_012248659.1.
- Carbamoyl phosphate + Ornithine <=> L-Citrulline + H+ + Phosphate in the cytosol. Ornithine carbamoyltransferase (EC 2.1.3.3), encoded by WP_012249597.1.
- L-Aspartate + ATP + L-Citrulline => AMP + N(omega)-(L-Arginino)succinate + H+ + Diphosphate in the cytosol. Argininosuccinate synthase (EC 6.3.4.5), encoded by WP_012249598.1.
- N(omega)-(L-Arginino)succinate <=> L-Arginine + Fumarate in the cytosol. Argininosuccinate lyase (EC 4.3.2.1), encoded by WP_012249598.1 or WP_012249778.1 or WP_012250771.1.
- L-Arginine + H+ => Agmatine + CO2 in the cytosol. Arginine decarboxylase (EC 4.1.1.19), encoded by WP_012250976.1.
- L-Arginine + Pyruvate <=> L-Alanine + 2-Oxoarginine in the cytosol. L Arginine pyruvate transaminase (EC 2.6.1.84), encoded by WP_041863294.1.
- H+ + 2-Oxoarginine => CO2 + 4-Guanidinobutanal in the cytosol. Oxoarginine decarboxylase (EC 4.1.1.75), no gene assigned.
- H2O + NAD+ + 4-Guanidinobutanal => 2 H+ + NADH + 4 Guanidinobutanoate in the cytosol. 4 Guanidinobutanoate (EC 1.2.1.54), encoded by WP_012249250.1.
- H2O + 4 Guanidinobutanoate => 4-Aminobutanoate + Urea in the cytosol. 4-Guanidinobutanoate amidinohydrolase (EC 3.5.3.7), no gene assigned.
- 4-Aminobutanoate + 2-Oxoglutarate => L-Glutamate + Succinic semialdehyde in the cytosol. 4-aminobutyrate transaminase (EC 2.6.1.19), encoded by WP_012247071.1 or WP_012249988.1 or WP_012250302.1.
- Acetyl-CoA + L-Glutamate => N-Acetyl-L-glutamate + CoA + H+ in the cytosol. N-acetylglutamate synthase (EC 2.3.1.1), encoded by WP_012247564.1 or WP_012248882.1.
- N-Acetyl-L-glutamate + ATP => N-Acetyl-L-glutamyl 5-phosphate + ADP in the cytosol. Acetylglutamate kinase (EC 2.7.2.8), encoded by WP_012247457.1.
- N-Acetyl-L-glutamate 5-semialdehyde + NADP+ + Phosphate <=> N-Acetyl-L-glutamyl 5-phosphate + H+ + NADPH in the cytosol. N-acetyl-g-glutamyl-phosphate reductase (EC 1.2.1.38), encoded by WP_012247617.1 or WP_012251036.1.
- N2-Acetyl-L-ornithine + 2-Oxoglutarate <=> N-Acetyl-L-glutamate 5-semialdehyde + L-Glutamate in the cytosol. Acetylornithine transaminase (EC 2.6.1.11), encoded by WP_012247071.1.
- N-Acetyl-L-glutamate 5-semialdehyde + H2O => Acetate + L-Glutamate 5-semialdehyde in the cytosol. N-acetylornithine deacetylase, encoded by WP_012248659.1.
- L-Glutamate 5-semialdehyde => 1-Pyrroline-5-carboxylate + H+ + H2O in the cytosol. L-glutamate 5-semialdehyde dehydratase (spontaneous), spontaneous (no gene).
- 1-Pyrroline-5-carboxylate + 2 H2O + NAD+ => L-Glutamate + H+ + NADH in the cytosol. 1-pyrroline-5-carboxylate dehydrogenase (EC 1.5.1.12), encoded by WP_012248849.1 or WP_012249564.1.
- ATP + L-Glutamate => ADP + L-Glutamate 5-phosphate in the cytosol. Glutamate 5-kinase (EC 2.7.2.11), encoded by WP_012251505.1.
- L-Glutamate 5-phosphate + H+ + NADPH => L-Glutamate 5-semialdehyde + NADP+ + Phosphate in the cytosol. Glutamate-5-semialdehyde dehydrogenase (EC 1.2.1.41), encoded by WP_012250226.1.
- 1-Pyrroline-5-carboxylate + 2 H+ + NADPH => NADP+ + L-Proline in the cytosol. Pyrroline-5-carboxylate reductase (EC 1.5.1.2), encoded by WP_012249231.1.
- FAD + L-Proline => 1-Pyrroline-5-carboxylate + FADH2 + H+ in the cytosol. Proline dehydrogenase (EC 1.5.99.8), encoded by WP_012249564.1.
- H+ + NADH + Succinic semialdehyde <=> Gamma-hydroxybutyrate + NAD+ in the cytosol. Gamma-hydroxybutyrate dehydrogenase (NADH) (EC 1.1.1.61), encoded by WP_012248569.1 or WP_012249268.1.
- H2O + NAD+ + Succinic semialdehyde => 2 H+ + NADH + Succinate in the cytosol. Succinate-semialdehyde dehydrogenase (NAD) (EC 1.2.1.24), encoded by WP_012247687.1 or WP_012248849.1 or WP_012250303.1.
- H2O + NADP+ + Succinic semialdehyde => 2 H+ + NADPH + Succinate in the cytosol. Succinate-semialdehyde dehydrogenase (NADP) (EC 1.2.1.79), encoded by WP_012248849.1 or WP_012250303.1 or WP_012251760.1.
- L-Arginine + Succinyl-CoA => CoA + H+ + N2-Succinyl-L-arginine in the cytosol. Arginine succinyltransferase (EC 2.3.1.109), no gene assigned.
- 2 H+ + 2 H2O + N2-Succinyl-L-arginine => CO2 + 2 Ammonium + N2-Succinyl-L-ornithine in the cytosol. Succinylarginine dihydrolase (EC 3.5.3.23), encoded by WP_012247071.1.
- 2-Oxoglutarate + N2-Succinyl-L-ornithine => L-Glutamate + N2-Succinyl-L-glutamate 5-semialdehyde in the cytosol. Succinylornithine transaminase (EC 2.6.1.81), encoded by WP_012247071.1.
- H2O + NAD+ + N2-Succinyl-L-glutamate 5-semialdehyde => 2 H+ + NADH + N2-Succinyl-L-glutamate in the cytosol. Succinylglutamic semialdehyde dehydrogenase (EC 1.2.1.71), encoded by WP_012248849.1.
- H2O + N2-Succinyl-L-glutamate => L-Glutamate + Succinate in the cytosol. Succinylglutamate desuccinylase (EC 3.5.1.96), no gene assigned.
- Ornithine => Ammonium + L-Proline in the cytosol. Ornithine cyclodeaminase (EC 4.3.1.12), encoded by WP_012247312.1 or WP_012247764.1 or WP_012249735.1.
- 2-Oxoglutarate + Ornithine => L-Glutamate + L-Glutamate 5-semialdehyde in the cytosol. Ornithine transaminase (EC 2.6.1.13), encoded by WP_012247071.1.
- H2O + L-Prolinylglycine => Glycine + L-Proline in the cytosol. Aminopeptidase (pro-gly), encoded by WP_012248694.1 or WP_012249651.1.
- 2 ATP + L-Glutamine + H2O + Bicarbonate => 2 ADP + Carbamoyl phosphate + L-Glutamate + 2 H+ + Phosphate in the cytosol. Carbamoyl-phosphate synthase (glutamine-hydrolysing) (EC 6.3.5.5), encoded by WP_012250442.1 or WP_085970267.1 or (WP_012250442.1 and WP_085970267.1).
- 2-Oxoglutarate + Putrescine => 4-Aminobutanal + L-Glutamate in the cytosol. Putrescine Transaminase (EC 2.6.1.82), no gene assigned.
- 4-Aminobutanal + H2O + NAD+ => 4-Aminobutanoate + 2 H+ + NADH in the cytosol. Aminobutyraldehyde dehydrogenase (EC 1.2.1.3), encoded by WP_012251528.1.

Genes: WP_012247071.1, WP_012249988.1, WP_012250302.1, WP_012251528.1, WP_012247457.1, WP_012247564.1, WP_012248882.1, WP_012248659.1, WP_012247617.1, WP_012251036.1, WP_012248694.1, WP_012249651.1, WP_012250976.1, WP_012249598.1, WP_012249778.1, WP_012250771.1, WP_041863294.1, WP_012250442.1, WP_085970267.1, WP_012250226.1, WP_012249250.1, WP_012248569.1, WP_012249268.1, WP_012251505.1, WP_012249597.1, WP_012247312.1, WP_012247764.1, WP_012249735.1, WP_012248849.1, WP_012249564.1, WP_012249231.1, WP_012247687.1, WP_012250303.1, WP_012251760.1

Subsystem: Arginine and proline metabolism